Organism: Algoriphagus faecimaris. Proteins placed by automatic annotation (unreviewed entries).

Other members. Genes: lspA (SAMN04488104_101958, A0A1G6SYH1)

Pathway: lipoprotein biosynthesis (signal peptide cleavage) (protein modification) in Algoriphagus faecimaris.
